Organism: Marchantia polymorpha
Source: MapMan bin assignment (PLAZA 5.0)

Genes assigned to this bin (1):
- Mapoly0037s0109

MapMan bin: Carbohydrate metabolism > sucrose metabolism > translocation > sucrose transporter
Identifier: 3.1.3.1
Parent bin: Carbohydrate metabolism > sucrose metabolism > translocation
